Peptidyl-diphthamide biosynthesis in Glareola pratincola

Class: Protein modification. Proteins placed by automatic annotation (unreviewed entries).

Member: diphthine--ammonia ligase (EC 6.3.1.14). Genes: Dph6 (GLAPRA_R14261, A0A7L4M1L7)
  diphthine-[translation elongation factor 2] + NH4(+) + ATP = diphthamide-[translation elongation factor 2] + AMP + diphosphate + H(+) [RHEA:19753]
Member: 2-(3-amino-3-carboxypropyl)histidine synthase (EC 2.5.1.108). Genes: Dph1 (GLAPRA_R14045, A0A7L4MRM3)
  L-histidyl-[translation elongation factor 2] + S-adenosyl-L-methionine = 2-[(3S)-amino-3-carboxypropyl]-L-histidyl-[translation elongation factor 2] + S-methyl-5'-thioadenosine + H(+) [RHEA:36783]
Member: diphthine methyl ester synthase (EC 2.1.1.314). Genes: Dph5 (GLAPRA_R06672, A0A7L4M674)
  2-[(3S)-amino-3-carboxypropyl]-L-histidyl-[translation elongation factor 2] + 4 S-adenosyl-L-methionine = diphthine methyl ester-[translation elongation factor 2] + 4 S-adenosyl-L-homocysteine + 3 H(+) [RHEA:42652]
Other members. Genes: Dph2 (GLAPRA_R12337, A0A7L4M3I9)
